Methylglyoxal Metabolism in Erwinia tracheiphila PSU 1
Subsystem of EMBL GEMs Erwinia tracheiphila PSU 1, a genome-scale metabolic model of Erwinia tracheiphila PSU 1. It holds 5 reactions and 7 genes.
The model file names no subsystems; reactions are grouped by the subsystem or pathway that their identifiers have in BiGG, VMH, KEGG or MetaCyc, so a group may be only a fragment of its pathway.

1. Lacaldehyde reductase (R-propane-1,2-diol forming), EC 1.1.1.77
   H+ + D-Lactaldehyde + NADH <-> (R)-Propane-1,2-diol + NAD+  (cytosol)
   Genes: WP_016190637.1

2. Methylglyoxal synthase, EC 4.2.3.3
   Dihydroxyacetone phosphate -> Methylglyoxal + Phosphate  (cytosol)
   Genes: WP_016189876.1 (can also be spontaneous)

3. Aldose reductase (methylglyoxal), EC 1.1.1.-
   H+ + Methylglyoxal + NADPH -> Acetol + NADP+  (cytosol)
   Genes: WP_016190226.1 or WP_016192780.1

4. Lactoylglutathione lyase, EC 4.4.1.5
   Reduced glutathione + Methylglyoxal -> (R)-S-Lactoylglutathione  (cytosol)
   Genes: WP_016169802.1 or WP_016190323.1

5. Hydroxyacylglutathione hydrolase, EC 3.1.2.6
   H2O + (R)-S-Lactoylglutathione -> Reduced glutathione + H+ + D-Lactate  (cytosol)
   Genes: WP_016189647.1